Nitrogen metabolism - Galdieria sulphuraria
KEGG pathway gsl00910
Organism: Galdieria sulphuraria (Eukaryotes > Plants > Red algae > Bangiophyceae)
Genes are placed on KEGG's reference pathway by orthology. The organism may not use every step.
Class: Metabolism > Energy metabolism

The biological process of the nitrogen cycle is a complex interplay among different microorganisms catalyzing different reactions, where nitrogen is found in various oxidation states ranging from +5 in nitrate to -3 in ammonia. The core nitrogen cycle involves four reduction pathways and two oxidation pathways. Nitrogen fixation is the process of reducing atmospheric molecular nitrogen to ammonia, a biologically useful reduced form incorporated into amino acids and other vital compounds. The ability of fixing atmospheric nitrogen by the nitrogenase enzyme complex is present in restricted prokaryotes (diazotrophs). The other reduction pathways are assimilatory nitrate reduction and dissimilatory nitrate reduction both for conversion to ammonia, and denitrification. Denitrification is a respiration in which nitrate or nitrite is reduced as a terminal electron acceptor under low oxygen or anoxic conditions, producing gaseous nitrogen compounds (N2, NO and N2O) to the atmosphere. The two oxidation pathways are nitrification and anaerobic ammonium oxidation (anammox). Nitrification is the oxidation of ammonia (NH3) with oxygen into nitrite followed by the oxidation of nitrite into nitrate. The first step is performed by ammonia-oxidizing microorganisms (e.g., Nitrosomonas and Nitrosococcus) and the second step by nitrite-oxidizing microorganisms (e.g., Nitrobacter). Anammox is a biochemical process of oxidizing ammonium (NH4+) into dinitrogen gas (N2) using nitrite as an electron acceptor. It occurs in the anammoxosome, a membrane bound compartment inside the cytoplasm, of anammox bacteria (e.g., Planctomycetes).

Reactions
Ammonia => L-Glutamine. ATP + L-Glutamate + Ammonia <=> ADP + Orthophosphate + L-Glutamine (R00253, EC 6.3.1.2). Catalysed by glutamine synthetase: Gasu_37790.
L-Glutamine => L-Glutamate. 2 L-Glutamate + 2 Oxidized ferredoxin <=> L-Glutamine + 2-Oxoglutarate + 2 Reduced ferredoxin + 2 H+ (R00021, EC 1.4.7.1). Catalysed by glutamate synthase (ferredoxin): Gasu_40050, gltB (JL72_p025).
L-Glutamate <=> Ammonia. L-Glutamate + NAD+ + H2O <=> 2-Oxoglutarate + Ammonia + NADH + H+ (R00243, EC 1.4.1.3). Catalysed by glutamate dehydrogenase (NAD(P)+): Gasu_36460.
L-Glutamate <=> Ammonia. L-Glutamate + NADP+ + H2O <=> 2-Oxoglutarate + Ammonia + NADPH + H+ (R00248, EC 1.4.1.3). Catalysed by glutamate dehydrogenase (NAD(P)+): Gasu_36460.
CO2 => HCO3-. HCO3- + H+ <=> CO2 + H2O (R10092, EC 4.2.1.1). Catalysed by carbonic anhydrase: Gasu_12090.
HCO3- + Cyanate => Carbamate. Cyanate + H+ + HCO3- <=> CO2 + Carbamate (R03546, EC 4.2.1.104). Catalysed by cyanate lyase: Gasu_41020.
Formamide => Ammonia + Formate. Formamide + H2O <=> Formate + Ammonia (R00524, EC 3.5.1.49). Catalysed by formamidase: Gasu_00020, Gasu_30440, Gasu_34840.
Nitrile => Ammonia. Nitrile + 2 H2O <=> Carboxylate + Ammonia (R00540, EC 3.5.5.1). Catalysed by nitrilase: Gasu_48390.

Other genes on the map
Gasu_46790: MFS transporter, nitrate/nitrite transport [K02575]
